Organism: Priestia veravalensis. Proteins placed by automatic annotation (unreviewed entries).

Sub-pathway: L-cysteine from L-serine
Step 1 of 2: serine O-acetyltransferase (EC 2.3.1.30). Genes: AS180_11460 (A0A0V8JKX5)
  L-serine + acetyl-CoA = O-acetyl-L-serine + CoA [RHEA:24560]
Step 2 of 2: cysteine synthase (EC 2.5.1.47). Genes: AS180_17145 (A0A0V8JJ51), AS180_09795 (A0A0V8JM15)
  O-acetyl-L-serine + hydrogen sulfide = L-cysteine + acetate [RHEA:14829]

Pathway: L-cysteine biosynthesis (amino-acid biosynthesis) in Priestia veravalensis.
